A KEGG organism pathway
Organism: Rhinolophus ferrumequinum (greater horseshoe bat) (Eukaryotes > Animals > Mammals > Chiroptera)
The steps and any description are KEGG's general ones. This genome's genes are matched to them by orthology.

Genes:
* IDE (117036165): insulin-degrading enzyme isoform X1 [K01408; EC 3.4.24.56]
* TNFRSF14 (117026964): tumor necrosis factor receptor superfamily member 14 isoform X1 [K05152]
* NECTIN1 (117030442): nectin-1 [K06081]
* ITGA5 (117028364): integrin alpha-5 [K06484]
* ITGB3 (117013435): integrin beta-3 [K06493]
* NECTIN2 (117034791): nectin-2 isoform X1 [K06531]
* IGF2R (117017087): cation-independent mannose-6-phosphate receptor [K06564]
* 117024494: paired immunoglobulin-like type 2 receptor [K15411]
* PILRA (117024645): paired immunoglobulin-like type 2 receptor [K15411]

Name of this pathway: Virion - Herpesvirus - Rhinolophus ferrumequinum (greater horseshoe bat)
KEGG pathway rfq03266
Class: Genetic Information Processing > Information processing in viruses
